DTDP-L-rhamnose biosynthesis in Sporosarcina globispora

Class: Carbohydrate biosynthesis. Proteins placed by automatic annotation (unreviewed entries).

Other members. Genes: AF332_17035 (A0A0M0GEX2)
